A KEGG organism pathway
Organism: Budorcas taxicolor (takin) (Eukaryotes > Animals > Mammals > Artiodactyla)
Projected from a reference pathway through KEGG orthologs, so not all of it need apply to this organism.

Interactions and regulation (reference wiring, genes placed by orthology):
Key: -> activation, -| inhibition, => induced expression, =| repressed expression, --- binding, -+- dissociation, ..> indirect effect, -/- lost interaction, ... state change.
TNFRSF1A -> FADD
FADD -> CASP8
CASP8 -> CASP7
BID group (BID, BCL2L11, PMAIP1, BBC3) -| BCL2/BCL2L1/128059210 [BCL2L1]
BCL2/BCL2L1/128059210 [BCL2L1] -| BAX; BAK1
DIABLO -| BIRC2 group (BIRC2, BIRC3, XIAP, BIRC5)
BIRC2 group -| CASP9; CASP7; CASP3
CASP9 -> CASP7; CASP3
HTRA2 -| BIRC2 group
128064377 [SEPT4] -| BIRC2 group
128046227 [CYC] group (128046227 [CYC], 128053843 [CYC], 128053924 [CYC], 128054019 [CYC], 128069489 [CYC]) -> APAF1
APAF1 -> CASP9
MAPK8/MAPK10/MAPK9 -> APAF1 (indirect effect)
BIRC7 -| CASP7
NGFR -> FADD
BCL2L1/128059210 [BCL2L1] -| BAK1

Genes:
APAF1 (128048021): apoptotic protease-activating factor 1 [K02084]
BAX (128064207): apoptosis regulator BAX [K02159]
BCL2 (128067358): apoptosis regulator Bcl-2 isoform X1 [K02161]
CASP3 (128068336): caspase-3 [K02187; EC 3.4.22.56]
FADD (128068641): FAS-associated death domain protein [K02373]
BOK (128045222): Bcl-2-related ovarian killer protein [K02561]
NGFR (128065569): tumor necrosis factor receptor superfamily member 16 [K02583]
TNFRSF1A (128047668): tumor necrosis factor receptor superfamily member 1A isoform X1 [K03158]
CASP7 (128067718): caspase-7 isoform X1 [K04397; EC 3.4.22.60]
CASP8 (128064775): caspase-8 [K04398; EC 3.4.22.61]
CASP9 (128061241): caspase-9 [K04399; EC 3.4.22.62]
MAPK8 (128047244): mitogen-activated protein kinase 8 isoform X1 [K04440; EC 2.7.11.24]
MAPK10 (128049619): mitogen-activated protein kinase 10 [K04440; EC 2.7.11.24]
MAPK9 (128051495): mitogen-activated protein kinase 9 isoform X1 [K04440; EC 2.7.11.24]
BCL2L1 (128058470): bcl-2-like protein 1 [K04570]
128059210: LOW QUALITY PROTEIN: bcl-2-like protein 1 [K04570]
XIAP (128070186): E3 ubiquitin-protein ligase XIAP [K04725; EC 2.3.2.27]
BID (128047923): BH3-interacting domain death agonist [K04726]
BECN2 (128061248): beclin-2 [K08334]
BECN1 (128065289): beclin-1 [K08334]
HTRA2 (128055221): serine protease HTRA2, mitochondrial [K08669; EC 3.4.21.108]
BIRC5 (128065504): baculoviral IAP repeat-containing protein 5 [K08731]
128046227: cytochrome c [K08738]
128053843: cytochrome c [K08738]
128053924: cytochrome c [K08738]
128054019: cytochrome c [K08738]
128069489: cytochrome c [K08738]
PMAIP1 (128067549): phorbol-12-myristate-13-acetate-induced protein 1 [K10131]
BBC3 (128064189): bcl-2-binding component 3 [K10132]
DIABLO (128062295): diablo IAP-binding mitochondrial protein [K10522]
BIRC6 (128056703): baculoviral IAP repeat-containing protein 6 [K10586; EC 2.3.2.23]
BAK1 (128056082): bcl-2 homologous antagonist/killer isoform X1 [K14021]
BIRC2 (128060118): LOW QUALITY PROTEIN: baculoviral IAP repeat-containing protein 2 [K16060]
BIRC3 (128060491): baculoviral IAP repeat-containing protein 3 [K16060]
BIRC7 (128058773): baculoviral IAP repeat-containing protein 7 [K16061]
BCL2L11 (128055401): bcl-2-like protein 11 isoform X1 [K16341]
128064377: septin-4 isoform X1 [K16943]

The pathway described above: Apoptosis - multiple species - Budorcas taxicolor (takin)
KEGG pathway btax04215
Class: Cellular Processes > Cell growth and death
